EMBL GEMs Pseudoclavibacter helvolus G8: Murein Biosynthesis
Organism: Pseudoclavibacter helvolus G8
6 reactions and 5 genes.
The model file names no subsystems; reactions are grouped by the subsystem or pathway that their identifiers have in BiGG, VMH, KEGG or MetaCyc, so a group may be only a fragment of its pathway.

- N-Acetyl-D-mannosamine + H2O + Phosphoenolpyruvate → N-Acetylneuraminate + Phosphate in the cytosol. N-Acetylneuraminate pyruvate-lyase (EC 2.5.1.56), encoded by WP_068479783.1.
- 2 Undecaprenyl-diphospho-N-acetylmuramoyl-(N-acetylglucosamine)-L-ala-D-glu-meso-2,6-diaminopimeloyl-D-ala-D-ala [cytosol] → 2 H+ [cytosol] + 2 Undecaprenyl diphosphate [cytosol] + Two linked disacharide pentapeptide murein units (uncrosslinked, middle of chain) [periplasm]. Murein polymerizing transglycosylase, encoded by WP_082774999.1.
- Two linked disacharide pentapeptide murein units (uncrosslinked, middle of chain) → D-Alanine + Two disacharide linked murein units, pentapeptide crosslinked tetrapeptide (A2pm->D-ala) (middle of chain) in the periplasm. Murein crosslinking transpeptidase 1A:(A2pm->D-ala) (periplasm), encoded by WP_068493757.1.
- H2O + Two disacharide linked murein units, pentapeptide crosslinked tetrapeptide (A2pm->D-ala) (middle of chain) → D-Alanine + Two disacharide linked murein units, tetrapeptide corsslinked tetrapeptide (A2pm->D-ala) (middle of chain) in the periplasm. Murein D,D-carboxypeptidase (murein5px4p) (periplasm) (EC 3.4.16.4), encoded by WP_068476818.1 or WP_068494468.1.
- H2O + Two linked disacharide pentapeptide murein units (uncrosslinked, middle of chain) → D-Alanine + Two linked disacharide pentapeptide and tetrapeptide murein units (uncrosslinked, middle of chain) in the periplasm. Murein D,D-carboxypeptidase (murein5p5p) (periplasm) (EC 3.4.16.4), encoded by WP_068476818.1 or WP_068494468.1.
- H2O + Two linked disacharide pentapeptide and tetrapeptide murein units (uncrosslinked, middle of chain) → D-Alanine + Two linked disacharide tetrapeptide murein units (uncrosslinked, middle of chain) in the periplasm. Murein D,D-carboxypeptidase (murein5p4p) (periplasm) (EC 3.4.16.4), encoded by WP_068476818.1 or WP_068494468.1.

Genes: WP_068479783.1, WP_068493757.1, WP_068476818.1, WP_068494468.1, WP_082774999.1